Pathway: Porphyrin metabolism - Zunongwangia profunda
KEGG pathway zpr00860
Organism: Zunongwangia profunda (Prokaryotes > Bacteria > Bacteroidota > Zunongwangia)
Genes are placed on KEGG's reference pathway by orthology. The organism may not use every step.
Class: Metabolism > Metabolism of cofactors and vitamins

Porphyrins are a group of chemical compounds with the backbone ring structure consisting of four linked pyrrole units. Metal complexes of porphyrins, as well as those of corrinoids with the one-carbon shorter ring structure, play important biological roles. They include iron-containing heme, magnesium-containing chlorophyll, nickel-containing coenzyme F430 and cobalt-containing cobamide (such as vitamin B12 coenzyme) as shown in this map.

Heme biosynthesis, plants and bacteria, glutamate => heme (module M00121, complete in this genome)
1) L-Glutamate => L-Glutamyl-tRNA(Glu). tRNA(Glu) + L-Glutamate + ATP <=> L-Glutamyl-tRNA(Glu) + Diphosphate + AMP (R05578, EC 6.1.1.17). Catalysed by glutamyl-tRNA synthetase: ZPR_0027.
2) L-Glutamyl-tRNA(Glu) => (S)-4-Amino-5-oxopentanoate. L-Glutamyl-tRNA(Glu) + NADPH + H+ <=> (S)-4-Amino-5-oxopentanoate + tRNA(Glu) + NADP+ (R04109, EC 1.2.1.70). Catalysed by glutamyl-tRNA reductase: ZPR_0113.
3) (S)-4-Amino-5-oxopentanoate => 5-Aminolevulinate. 5-Aminolevulinate <=> (S)-4-Amino-5-oxopentanoate (R02272, EC 5.4.3.8). Catalysed by glutamate-1-semialdehyde 2,1-aminomutase: ZPR_0797.
4) 5-Aminolevulinate => Porphobilinogen. 2 5-Aminolevulinate <=> Porphobilinogen + 2 H2O (R00036, EC 4.2.1.24). Catalysed by porphobilinogen synthase: ZPR_0105.
5) Porphobilinogen => Hydroxymethylbilane. 4 Porphobilinogen + H2O <=> Hydroxymethylbilane + 4 Ammonia (R00084, EC 2.5.1.61). Catalysed by hydroxymethylbilane synthase: ZPR_0112.
6) Hydroxymethylbilane => Uroporphyrinogen III. Hydroxymethylbilane <=> Uroporphyrinogen III + H2O (R03165, EC 4.2.1.75). Catalysed by uroporphyrinogen-III synthase: ZPR_0488, ZPR_0111.
7) Uroporphyrinogen III => Coproporphyrinogen III. Uroporphyrinogen III <=> Coproporphyrinogen III + 4 CO2 (R03197, EC 4.1.1.37). Catalysed by uroporphyrinogen decarboxylase: ZPR_0110.
8) Coproporphyrinogen III => Protoporphyrinogen IX. Coproporphyrinogen III + Oxygen <=> Protoporphyrinogen IX + 2 CO2 + 2 H2O (R03220, EC 1.3.3.3). Catalysed by coproporphyrinogen III oxidase: ZPR_0107. Alternatively: Coproporphyrinogen III + 2 S-Adenosyl-L-methionine <=> Protoporphyrinogen IX + 2 CO2 + 2 L-Methionine + 2 5'-Deoxyadenosine (R06895, EC 1.3.98.3). Catalysed by oxygen-independent coproporphyrinogen III oxidase: ZPR_1915.
9) Protoporphyrinogen IX => Protoporphyrin. Protoporphyrinogen IX + 3 Quinone <=> Protoporphyrin + 3 Hydroquinone (R09489, EC 1.3.5.3). Catalysed by menaquinone-dependent protoporphyrinogen oxidase: ZPR_1057. Alternatively: Protoporphyrinogen IX + 3 Acceptor <=> Protoporphyrin + 3 Reduced acceptor (R12605, EC 1.3.99.-). Catalysed by protoporphyrinogen IX oxidase: ZPR_0118.
10) Protoporphyrin => Heme. Protoporphyrin + Fe2+ <=> Heme + 2 H+ (R00310, EC 4.98.1.1). Catalysed by protoporphyrin/coproporphyrin ferrochelatase: ZPR_0116.

Siroheme biosynthesis, glutamyl-tRNA => siroheme (module M00846, partly present)
1) L-Glutamyl-tRNA(Glu) => (S)-4-Amino-5-oxopentanoate. Reaction R04109 (ZPR_0113), as in step 2 of module M00121.
2) (S)-4-Amino-5-oxopentanoate => 5-Aminolevulinate. Reaction R02272 (ZPR_0797), as in step 3 of module M00121.
3) 5-Aminolevulinate => Porphobilinogen. Reaction R00036 (ZPR_0105), as in step 4 of module M00121.
4) Porphobilinogen => Hydroxymethylbilane. Reaction R00084 (ZPR_0112), as in step 5 of module M00121.
5) Hydroxymethylbilane => Uroporphyrinogen III. Reaction R03165 (ZPR_0488, ZPR_0111), as in step 6 of module M00121.
6) Uroporphyrinogen III => Precorrin 2. 2 S-Adenosyl-L-methionine + Uroporphyrinogen III <=> 2 S-Adenosyl-L-homocysteine + Precorrin 2 (R03194, EC 2.1.1.107). Catalysed by uroporphyrin-III C-methyltransferase: ZPR_3630.
7) Precorrin 2 => Sirohydrochlorin. Precorrin 2 + NAD+ <=> Sirohydrochlorin + NADH + H+ (R03947, EC 1.3.1.76). Catalysed by precorrin-2 dehydrogenase: ZPR_3629.
8) Sirohydrochlorin => Siroheme. Reaction R02864. No gene is listed for this step.

Further reactions
- Cob(II)yrinate a,c diamide => Adenosyl cobyrinate a,c diamide. 2 ATP + 2 Cob(II)yrinate a,c diamide + [Reduced NADPH---hemoprotein reductase] <=> 2 Triphosphate + 2 Adenosyl cobyrinate a,c diamide + [Oxidized NADPH---hemoprotein reductase] (R12184, EC 2.5.1.17). Catalysed by cob(I)alamin adenosyltransferase: ZPR_1084.
- Coproporphyrin III => Fe-coproporphyrin III. Fe-coproporphyrin III + 2 H+ <=> Coproporphyrin III + Fe2+ (R11329, EC 4.99.1.9). Catalysed by protoporphyrin/coproporphyrin ferrochelatase: ZPR_0116.
- Cob(I)yrinate a,c diamide => Adenosyl cobyrinate a,c diamide. Cob(I)yrinate a,c diamide + ATP <=> Adenosyl cobyrinate a,c diamide + Triphosphate (R05220, EC 2.5.1.17). Catalysed by cob(I)alamin adenosyltransferase: ZPR_1084.
- Uroporphyrinogen I => Coproporphyrinogen I. Uroporphyrinogen I <=> Coproporphyrinogen I + 4 CO2 (R04972, EC 4.1.1.37). Catalysed by uroporphyrinogen decarboxylase: ZPR_0110.
- Protoporphyrin => Magnesium protoporphyrin. ATP + Protoporphyrin + Magnesium cation + H2O <=> ADP + Orthophosphate + Magnesium protoporphyrin + 2 H+ (R03877, EC 6.6.1.1). Catalysed by magnesium chelatase subunit I: ZPR_2266.
- Bilirubin beta-diglucuronide => D-Urobilinogen. Bilirubin beta-diglucuronide + 2 H2O + 3 Reduced acceptor <=> D-Urobilinogen + 2 D-Glucuronate + 3 Acceptor (R04979, EC 3.2.1.31). Catalysed by beta-glucuronidase: ZPR_2938.
- Heme => Heme O. Heme + H2O + trans,trans-Farnesyl diphosphate <=> Heme O + Diphosphate (R07411, EC 2.5.1.141). Catalysed by heme o synthase: ZPR_0595.
- Heme O => Heme A. Heme O + H2O + 2 Acceptor <=> Heme A + 2 Reduced acceptor (R07412, EC 1.17.99.9). Catalysed by heme a synthase: ZPR_3105.
- Cob(I)alamin => Cobamide coenzyme. ATP + Cob(I)alamin <=> Triphosphate + Cobamide coenzyme (R01492, EC 2.5.1.17). Catalysed by cob(I)alamin adenosyltransferase: ZPR_1084.
- Cobinamide => Adenosyl cobinamide. ATP + Cobinamide <=> Triphosphate + Adenosyl cobinamide (R07268, EC 2.5.1.17). Catalysed by cob(I)alamin adenosyltransferase: ZPR_1084.

Modules complete in this genome
- Heme biosynthesis, plants and bacteria, glutamate => heme (M00121)
